MapMan bin: Photosynthesis > photophosphorylation > photosystem II > PS-II complex
Species: Citrus clementina
Database: MapMan bin assignment (PLAZA 5.0)
Identifier: 1.1.1.2
Parent bin: Photosynthesis > photophosphorylation > photosystem II
Child terms with annotated genes: Photosynthesis > photophosphorylation > photosystem II > PS-II complex > component PsbTn (2); Photosynthesis > photophosphorylation > photosystem II > PS-II complex > component PsbW (2); Photosynthesis > photophosphorylation > photosystem II > PS-II complex > component PsbX (2); Photosynthesis > photophosphorylation > photosystem II > PS-II complex > component PsbY (2); Photosynthesis > photophosphorylation > photosystem II > PS-II complex > oxygen-evolving center (OEC) extrinsic components (3); Photosynthesis > photophosphorylation > photosystem II > PS-II complex > component PsbR (1)

Photosynthesis > photophosphorylation > photosystem II > PS-II complex > component PsbTn (2):
LOC18044887, LOC18052329

Photosynthesis > photophosphorylation > photosystem II > PS-II complex > component PsbW (2):
- LOC18045866 (photosystem II reaction center W protein, chloroplastic)
- LOC18034566 (photosystem II reaction center W protein, chloroplastic)

Photosynthesis > photophosphorylation > photosystem II > PS-II complex > component PsbX (2):
LOC18053775, LOC18055316

Photosynthesis > photophosphorylation > photosystem II > PS-II complex > component PsbY (2):
- LOC18044560 (photosystem II core complex proteins psbY, chloroplastic)
- LOC18048643 (photosystem II core complex proteins psbY, chloroplastic)

Photosynthesis > photophosphorylation > photosystem II > PS-II complex > oxygen-evolving center (OEC) extrinsic components (3):
LOC18051773 LOC18036420 LOC18044399

Photosynthesis > photophosphorylation > photosystem II > PS-II complex > component PsbR (1):
LOC18046168
